Organism: Caproicibacter fermentans 7D4C2, genome GCF_014303955.1 (Clostridia); 1 of 2 orthologous groups of one pathway present.

- AsnB, Asparagine synthetase B (glutamine-hydrolyzing) (COG0367; EC 6.3.5.4): HCR03_RS04015 (WP_187036735.1, 479 aa), HCR03_RS04180 (WP_233452644.1, 138 aa), HCR03_RS12670 (WP_066646911.1, 621 aa)
  L-aspartate + L-glutamine + ATP + H2O = L-asparagine + L-glutamate + AMP + diphosphate + H(+)
Not found in this genome: AsnA (COG2502)

Pathway or system: Asparagine biosynthesis.
